L-serine biosynthesis in Immundisolibacter cernigliae

Class: Amino-acid biosynthesis. Proteins placed by automatic annotation (unreviewed entries).

Sub-pathway: L-serine from 3-phospho-D-glycerate
Step 1 of 3: phosphoglycerate dehydrogenase (EC 1.1.1.95); 2-oxoglutarate reductase (EC 1.1.1.399). Genes: PG2T_12930 (A0A1B1YWB5)
  (2R)-3-phosphoglycerate + NAD(+) = 3-phosphooxypyruvate + NADH + H(+) [RHEA:12641]
  (R)-2-hydroxyglutarate + NAD(+) = 2-oxoglutarate + NADH + H(+) [RHEA:49612]
Step 2 of 3: phosphoserine transaminase (EC 2.6.1.52). Genes: serC (PG2T_12925, A0A1B1YW87)
  O-phospho-L-serine + 2-oxoglutarate = 3-phosphooxypyruvate + L-glutamate [RHEA:14329]
  4-(phosphooxy)-L-threonine + 2-oxoglutarate = (R)-3-hydroxy-2-oxo-4-phosphooxybutanoate + L-glutamate [RHEA:16573]
